Sulfur metabolism - Methylophilus medardicus
KEGG pathway mmec00920
Organism: Methylophilus medardicus (Prokaryotes > Bacteria > Betaproteobacteria > Methylophilus)
Projected from a reference pathway through KEGG orthologs, so not all of it need apply to this organism.
Only part of this genome's gene assignments is listed here.
Class: Metabolism > Energy metabolism

Cysteine biosynthesis, serine => cysteine (module M00021, complete in this genome):
Step 1: L-Serine => O-Acetyl-L-serine. L-Serine + Acetyl-CoA <=> O-Acetyl-L-serine + CoA (R00586, EC 2.3.1.30). Catalysed by serine O-acetyltransferase: cysE (FIU01_07630).
Step 2: O-Acetyl-L-serine + Hydrogen sulfide => L-Cysteine. O-Acetyl-L-serine + Hydrogen sulfide <=> L-Cysteine + Acetate (R00897, EC 2.5.1.47). Catalysed by cysteine synthase: cysK (FIU01_07770).

Further reactions:
* Sulfate <=> Adenylyl sulfate. ATP + Sulfate <=> Diphosphate + Adenylyl sulfate (R00529, EC 2.7.7.4). Catalysed by sulfate adenylyltransferase subunit 1: cysN (FIU01_04590); sulfate adenylyltransferase subunit 2: cysD (FIU01_04595).

Other genes on the map:
* cysT (FIU01_07755): sulfate/thiosulfate transport system permease protein [K02046]
* cysW (FIU01_07750): sulfate ABC transporter permease subunit CysW [K02047]
* FIU01_07800: sulfate ABC transporter substrate-binding protein [K23163]

Modules complete in this genome:
* Cysteine biosynthesis, serine => cysteine (M00021)
